A KEGG organism pathway
Organism: Salinispora arenicola (Prokaryotes > Bacteria > Actinomycetota > Salinispora)
Derived from the reference map by orthology, which does not show that the pathway is active here.

[Reactions]
- L-Tyrosine <=> 3-(4-Hydroxyphenyl)pyruvate. L-Tyrosine + 2-Oxoglutarate <=> 3-(4-Hydroxyphenyl)pyruvate + L-Glutamate (R00734, EC 2.6.1.9). Catalysed by histidinol-phosphate aminotransferase: Sare_3421, Sare_3922, Sare_4682.
- Prephenate => 3-(4-Hydroxyphenyl)pyruvate. Prephenate + NAD+ <=> 3-(4-Hydroxyphenyl)pyruvate + CO2 + NADH + H+ (R01728, EC 1.3.1.12). Catalysed by prephenate dehydrogenase: Sare_4139.

[Compounds on the reference map, across all species]
L-Tyrosine; L-Proline; Prephenate; 3-(4-Hydroxyphenyl)pyruvate; Coumermycin A1; Novobiocin; Clorobiocin; 3-Dimethylallyl-4-hydroxyphenylpyruvate; 3-Dimethylallyl-4-hydroxymandelic acid; 3-Dimethylallyl-4-hydroxybenzoate; 3-Dimethylallyl-4-hydroxybenzaldehyde; 3-Dimethylallyl-beta-hydroxy-L-tyrosyl-[pcp]; L-Tyrosyl-[pcp]; beta-Hydroxy-L-tyrosyl-[pcp]; beta-Keto-L-tyrosyl-[pcp]; 2-Hydroxy-beta-keto-L-tyrosyl-[pcp]; 3-Amino-4,7-dihydroxycoumarin; 3-Amino-4,7-dihydroxy-8-chlorocoumarin; L-Prolyl-[pcp]; Chlorobiocic acid; Novclobiocin 105; Novclobiocin 104; Novobiocic acid; Demethyldecarbamoylnovobiocin; Decarbamoylnovobiocin; 3-Methylpyrrole-2,4-dicarboxylic acid; Coumermic acid; Coumermycin D; dTDP-5-dimethyl-L-lyxose; Pyrrole-2-carbonyl-[pcp]; 8-Demethylnovobiocic acid; 5-[[(4,7-Dihydroxy-2-oxo-2H-1-benzopyran-3-yl)amino]carbonyl]-4-methyl-1H-pyrrole-3-carboxylate

The pathway described above: Novobiocin biosynthesis - Salinispora arenicola
KEGG pathway saq00401
Class: Metabolism > Biosynthesis of other secondary metabolites

[Drugs]
- Coumermycin (USAN)

[Related pathways]
- Arginine and proline metabolism; Phenylalanine, tyrosine and tryptophan biosynthesis; Polyketide sugar unit biosynthesis
